A KEGG organism pathway
Organism: Pseudarthrobacter quantipunctorum (Prokaryotes > Bacteria > Actinomycetota > Pseudarthrobacter)
The steps and any description are KEGG's general ones. This genome's genes are matched to them by orthology.
Only part of this genome's gene assignments is listed here.

Reaction sequence 1
(1) D-Galactose <=> alpha-D-Galactose (R10619, EC 5.1.3.3). Catalysed by aldose 1-epimerase: WHH00_12975.
(2) alpha-D-Galactose => alpha-D-Galactose 1-phosphate. ATP + alpha-D-Galactose <=> ADP + alpha-D-Galactose 1-phosphate (R01092, EC 2.7.1.6). Catalysed by galactokinase: galK (WHH00_12985).
(3) alpha-D-Galactose 1-phosphate + UDP-glucose <=> UDP-alpha-D-galactose + D-Glucose 1-phosphate. UDP-glucose + alpha-D-Galactose 1-phosphate <=> D-Glucose 1-phosphate + UDP-alpha-D-galactose (R00955, EC 2.7.7.12). Catalysed by UDPglucose--hexose-1-phosphate uridylyltransferase: galT (WHH00_12980).
(4) UDP-alpha-D-galactose <=> UDP-glucose. UDP-glucose <=> UDP-alpha-D-galactose (R00291, EC 5.1.3.2). Catalysed by UDP-glucose 4-epimerase: galE (WHH00_05760), galE (WHH00_06375).

Further reactions
- UDP-alpha-D-galactose <=> UDP-alpha-D-galactofuranose (R00505, EC 5.4.99.9). Catalysed by UDP-galactopyranose mutase: glf (WHH00_06300).
- D-Tagatose 6-phosphate <=> D-Tagatose 1,6-bisphosphate. D-Tagatose 6-phosphate + ATP <=> D-Tagatose 1,6-bisphosphate + ADP (R03236, EC 2.7.1.11). Catalysed by ATP-dependent phosphofructokinase / diphosphate-dependent phosphofructokinase: WHH00_08165.
- D-Galactose <=> D-Tagatose (R13545, EC 5.3.1.4). Catalysed by L-arabinose isomerase: araA (WHH00_17000).
- Lactose => alpha-D-Glucose + D-Galactose. Lactose + H2O <=> alpha-D-Glucose + D-Galactose (R01678, EC 3.2.1.23). Catalysed by beta-galactosidase: WHH00_19585.
- Galactan => D-Galactose. Galactan + H2O <=> D-Galactose + Galactan (R01105, EC 3.2.1.23). Catalysed by beta-galactosidase: WHH00_19585.
- Sucrose => D-Glucose + D-Fructose. Sucrose + H2O <=> D-Fructose + D-Glucose (R00801, EC 3.2.1.20, 3.2.1.26). Catalysed by alpha-glucosidase: WHH00_04685; beta-fructofuranosidase: WHH00_17730.
- Raffinose => Melibiose. Raffinose + H2O <=> Melibiose + D-Fructose (R02410, EC 3.2.1.26). Catalysed by beta-fructofuranosidase: WHH00_17730.
- Stachyose => D-Gal alpha 1->6D-Gal alpha 1->6D-Glucose. Stachyose + H2O <=> D-Gal alpha 1->6D-Gal alpha 1->6D-Glucose + D-Fructose (R03635, EC 3.2.1.26). Catalysed by beta-fructofuranosidase: WHH00_17730.
- D-Glucose 1-phosphate <=> UDP-glucose. UTP + D-Glucose 1-phosphate <=> Diphosphate + UDP-glucose (R00289, EC 2.7.7.9). Catalysed by UTP--glucose-1-phosphate uridylyltransferase: galU (WHH00_03720), galU (WHH00_05550).
- D-Glucose 1-phosphate <=> alpha-D-Glucose 6-phosphate (R00959, EC 5.4.2.2). Catalysed by phosphoglucomutase: pgm (WHH00_17530).

The pathway described above: Galactose metabolism - Pseudarthrobacter quantipunctorum
KEGG pathway pqa00052
Class: Metabolism > Carbohydrate metabolism

Modules complete in this genome
- Galactose degradation, Leloir pathway, galactose => alpha-D-glucose-1P (M00632)
- UDP-Gal biosynthesis, Gal => UDP-Gal (M00554)
- UDP-Galf biosynthesis, UDP-Glc => UDP-Galf (M01004)
